# Arginine and proline metabolism - Corynebacterium wankanglinii
KEGG pathway cwk00330
Organism: Corynebacterium wankanglinii (Prokaryotes > Bacteria > Actinomycetota > Corynebacterium)
Projected from a reference pathway through KEGG orthologs, so not all of it need apply to this organism.
Class: Metabolism > Amino acid metabolism

[Proline biosynthesis, glutamate => proline (module M00015, partly present)]
(1) L-Glutamate => L-Glutamyl 5-phosphate. ATP + L-Glutamate <=> ADP + L-Glutamyl 5-phosphate (R00239, EC 2.7.2.11). Catalysed by glutamate 5-kinase: IA203_09295.
(2) L-Glutamyl 5-phosphate => L-Glutamate 5-semialdehyde. L-Glutamate 5-semialdehyde + Orthophosphate + NADP+ <=> L-Glutamyl 5-phosphate + NADPH + H+ (R03313, EC 1.2.1.41). Catalysed by glutamate-5-semialdehyde dehydrogenase: IA203_09275.
(3) L-Glutamate 5-semialdehyde <=> (S)-1-Pyrroline-5-carboxylate. L-Glutamate 5-semialdehyde <=> (S)-1-Pyrroline-5-carboxylate + H2O (R03314). Non-enzymatic.
(4) (S)-1-Pyrroline-5-carboxylate <=> L-Proline. Reaction R01251. No gene is listed for this step.
